Pathway: Purine metabolism - Natrinema halophilum
KEGG pathway haly00230
Organism: Natrinema halophilum (Prokaryotes > Archaea > Methanobacteriota > Natrinema)
Derived from the reference map by orthology, which does not show that the pathway is active here.
Class: Metabolism > Nucleotide metabolism

## De novo purine biosynthesis, PRPP + glutamine => IMP (module M00048, complete in this genome)
Step 1: 5-Phospho-alpha-D-ribose 1-diphosphate + L-Glutamine => 5-Phosphoribosylamine. 5-Phosphoribosylamine + Diphosphate + L-Glutamate <=> L-Glutamine + 5-Phospho-alpha-D-ribose 1-diphosphate + H2O (R01072, EC 2.4.2.14). Catalysed by amidophosphoribosyltransferase: purF (HYG82_05145).
Step 2: 5-Phosphoribosylamine => 5'-Phosphoribosylglycinamide. ATP + 5-Phosphoribosylamine + Glycine <=> ADP + Orthophosphate + 5'-Phosphoribosylglycinamide (R04144, EC 6.3.4.13). Catalysed by phosphoribosylamine---glycine ligase: purD (HYG82_01260).
Step 3: 5'-Phosphoribosylglycinamide => 5'-Phosphoribosyl-N-formylglycinamide. 10-Formyltetrahydrofolate + 5'-Phosphoribosylglycinamide <=> Tetrahydrofolate + 5'-Phosphoribosyl-N-formylglycinamide (R04325, EC 2.1.2.2). Catalysed by phosphoribosylglycinamide/phosphoribosylaminoimidazolecarboxamide formyltransferase: purH (HYG82_16265).
Step 4: 5'-Phosphoribosyl-N-formylglycinamide => 2-(Formamido)-N1-(5'-phosphoribosyl)acetamidine. ATP + 5'-Phosphoribosyl-N-formylglycinamide + L-Glutamine + H2O <=> ADP + Orthophosphate + 2-(Formamido)-N1-(5'-phosphoribosyl)acetamidine + L-Glutamate (R04463, EC 6.3.5.3). Catalysed by phosphoribosylformylglycinamidine synthase subunit PurS: purS (HYG82_19945); phosphoribosylformylglycinamidine synthase subunit PurQ / glutaminase: purQ (HYG82_19950); phosphoribosylformylglycinamidine synthase subunit PurL: purL (HYG82_01650).
Step 5: 2-(Formamido)-N1-(5'-phosphoribosyl)acetamidine => Aminoimidazole ribotide. ATP + 2-(Formamido)-N1-(5'-phosphoribosyl)acetamidine <=> ADP + Orthophosphate + Aminoimidazole ribotide (R04208, EC 6.3.3.1). Catalysed by phosphoribosylformylglycinamidine cyclo-ligase: purM (HYG82_19180).
Step 6: Aminoimidazole ribotide => 5-Carboxyamino-1-(5-phospho-D-ribosyl)imidazole. ATP + Aminoimidazole ribotide + HCO3- <=> ADP + Orthophosphate + 5-Carboxyamino-1-(5-phospho-D-ribosyl)imidazole (R07404, EC 6.3.4.18). Catalysed by 5-(carboxyamino)imidazole ribonucleotide synthase: HYG82_18830.
Step 7: 5-Carboxyamino-1-(5-phospho-D-ribosyl)imidazole <=> 1-(5-Phospho-D-ribosyl)-5-amino-4-imidazolecarboxylate (R07405, EC 5.4.99.18). Catalysed by 5-(carboxyamino)imidazole ribonucleotide mutase: HYG82_18825.
Step 8: 1-(5-Phospho-D-ribosyl)-5-amino-4-imidazolecarboxylate <=> 1-(5'-Phosphoribosyl)-5-amino-4-(N-succinocarboxamide)-imidazole. ATP + 1-(5-Phospho-D-ribosyl)-5-amino-4-imidazolecarboxylate + L-Aspartate <=> ADP + Orthophosphate + 1-(5'-Phosphoribosyl)-5-amino-4-(N-succinocarboxamide)-imidazole (R04591, EC 6.3.2.6). Catalysed by phosphoribosylaminoimidazole-succinocarboxamide synthase: HYG82_19905.
Step 9: 1-(5'-Phosphoribosyl)-5-amino-4-(N-succinocarboxamide)-imidazole <=> 1-(5'-Phosphoribosyl)-5-amino-4-imidazolecarboxamide. 1-(5'-Phosphoribosyl)-5-amino-4-(N-succinocarboxamide)-imidazole <=> Fumarate + 1-(5'-Phosphoribosyl)-5-amino-4-imidazolecarboxamide (R04559, EC 4.3.2.2). Catalysed by adenylosuccinate lyase: purB (HYG82_16260).
Step 10: 1-(5'-Phosphoribosyl)-5-amino-4-imidazolecarboxamide => 1-(5'-Phosphoribosyl)-5-formamido-4-imidazolecarboxamide. 10-Formyltetrahydrofolate + 1-(5'-Phosphoribosyl)-5-amino-4-imidazolecarboxamide <=> Tetrahydrofolate + 1-(5'-Phosphoribosyl)-5-formamido-4-imidazolecarboxamide (R04560, EC 2.1.2.3). Catalysed by phosphoribosylglycinamide/phosphoribosylaminoimidazolecarboxamide formyltransferase: purH.
Step 11: 1-(5'-Phosphoribosyl)-5-formamido-4-imidazolecarboxamide <=> IMP. IMP + H2O <=> 1-(5'-Phosphoribosyl)-5-formamido-4-imidazolecarboxamide (R01127, EC 3.5.4.10). Catalysed by IMP cyclohydrolase: HYG82_13180.

## Adenine ribonucleotide biosynthesis, IMP => ADP,ATP (module M00049, complete in this genome)
Step 1: IMP => N6-(1,2-Dicarboxyethyl)-AMP. GTP + IMP + L-Aspartate <=> GDP + Orthophosphate + N6-(1,2-Dicarboxyethyl)-AMP (R01135, EC 6.3.4.4). Catalysed by adenylosuccinate synthase: HYG82_00230.
Step 2: N6-(1,2-Dicarboxyethyl)-AMP => AMP. N6-(1,2-Dicarboxyethyl)-AMP <=> Fumarate + AMP (R01083, EC 4.3.2.2). Catalysed by adenylosuccinate lyase: purB.
Step 3: AMP <=> ADP. ATP + AMP <=> 2 ADP (R00127, EC 2.7.4.3). Catalysed by adenylate kinase: HYG82_08235; adenylate kinase: HYG82_02620.
Step 4: ADP <=> ATP. ATP + NDP <=> ADP + Nucleoside triphosphate (R00331, EC 2.7.4.6). Catalysed by nucleoside-diphosphate kinase: ndk (HYG82_04770).

## Deoxyribonucleotide biosynthesis, ADP/GDP/CDP/UDP => dATP/dGTP/dCTP/dUTP (module M00053, complete in this genome)
Step 1: ADP => dADP. dADP + Thioredoxin disulfide + H2O <=> Thioredoxin + ADP (R02017, EC 1.17.4.1). Catalysed by ribonucleoside-diphosphate reductase alpha chain: HYG82_06320; ribonucleoside-diphosphate reductase beta chain: HYG82_07315, HYG82_07780, HYG82_10055, HYG82_15590.
Step 2: dADP <=> dATP. ATP + dADP <=> ADP + dATP (R01137, EC 2.7.4.6). Catalysed by nucleoside-diphosphate kinase: ndk.
Step 3: New starting compound: GDP => dGDP. dGDP + Thioredoxin disulfide + H2O <=> GDP + Thioredoxin (R02019, EC 1.17.4.1). Catalysed by ribonucleoside-diphosphate reductase alpha chain: HYG82_06320; ribonucleoside-diphosphate reductase beta chain: HYG82_07315, HYG82_07780, HYG82_10055, HYG82_15590.
Step 4: dGDP <=> dGTP. ATP + dGDP <=> ADP + dGTP (R01857, EC 2.7.4.6). Catalysed by nucleoside-diphosphate kinase: ndk.
Step 5: New starting compound: CDP => dCDP. dCDP + Thioredoxin disulfide + H2O <=> Thioredoxin + CDP (R02024, EC 1.17.4.1). Catalysed by ribonucleoside-diphosphate reductase alpha chain: HYG82_06320; ribonucleoside-diphosphate reductase beta chain: HYG82_07315, HYG82_07780, HYG82_10055, HYG82_15590.
Step 6: dCDP => dCTP. ATP + dCDP <=> ADP + dCTP (R02326, EC 2.7.4.6). Catalysed by nucleoside-diphosphate kinase: ndk.
Step 7: New starting compound: UDP => dUDP. dUDP + Thioredoxin disulfide + H2O <=> Thioredoxin + UDP (R02018, EC 1.17.4.1). Catalysed by ribonucleoside-diphosphate reductase alpha chain: HYG82_06320; ribonucleoside-diphosphate reductase beta chain: HYG82_07315, HYG82_07780, HYG82_10055, HYG82_15590.
Step 8: dUDP => dUTP. ATP + dUDP <=> ADP + dUTP (R02331, EC 2.7.4.6). Catalysed by nucleoside-diphosphate kinase: ndk.

## Guanine ribonucleotide biosynthesis, IMP => GDP,GTP (module M00050, partly present)
Step 1: IMP => Xanthosine 5'-phosphate. IMP + NAD+ + H2O <=> Xanthosine 5'-phosphate + NADH + H+ (R01130, EC 1.1.1.205). Catalysed by IMP dehydrogenase: guaB (HYG82_02485), HYG82_09410.
Step 2: Xanthosine 5'-phosphate => GMP. ATP + Xanthosine 5'-phosphate + Ammonia <=> AMP + Diphosphate + GMP (R01230, EC 6.3.5.2). Catalysed by GMP synthase (glutamine-hydrolysing): HYG82_00325, HYG82_13450, guaA (HYG82_16120). Alternatively: ATP + Xanthosine 5'-phosphate + L-Glutamine + H2O <=> AMP + Diphosphate + GMP + L-Glutamate (R01231, EC 6.3.5.2). Catalysed by GMP synthase (glutamine-hydrolysing): HYG82_00325, HYG82_13450, guaA.
Step 3: GMP <=> GDP. Reaction R00332. No gene is listed for this step.
Step 4: GDP <=> GTP. ATP + GDP <=> ADP + GTP (R00330, EC 2.7.4.6). Catalysed by nucleoside-diphosphate kinase: ndk.

## Further reactions
- IMP => Inosine. IMP + H2O <=> Inosine + Orthophosphate (R01126, EC 3.1.3.5). Catalysed by 5'/3'-nucleotidase: surE (HYG82_00390), surE (HYG82_18570).
- AMP => Adenosine. AMP + H2O <=> Adenosine + Orthophosphate (R00183, EC 3.1.3.5). Catalysed by 5'/3'-nucleotidase: surE.
- (S)-Allantoin <=> Allantoate. (S)-Allantoin + H2O <=> Allantoate (R02425, EC 3.5.2.5). Catalysed by allantoinase: allB (HYG82_06635).
- GMP => Guanosine. GMP + H2O <=> Guanosine + Orthophosphate (R01227, EC 3.1.3.5). Catalysed by 5'/3'-nucleotidase: surE.
- Guanosine <=> Guanine. Guanosine + Orthophosphate <=> Guanine + alpha-D-Ribose 1-phosphate (R02147, EC 2.4.2.15). Catalysed by guanosine phosphorylase: HYG82_19655.
- D-Ribose 5-phosphate => 5-Phospho-alpha-D-ribose 1-diphosphate. ATP + D-Ribose 5-phosphate <=> AMP + 5-Phospho-alpha-D-ribose 1-diphosphate (R01049, EC 2.7.6.1). Catalysed by ribose-phosphate pyrophosphokinase: HYG82_13790.
- 1-(5'-Phosphoribosyl)-5-amino-4-imidazolecarboxamide <=> 5-Amino-4-imidazolecarboxyamide. 1-(5'-Phosphoribosyl)-5-amino-4-imidazolecarboxamide + Diphosphate <=> 5-Amino-4-imidazolecarboxyamide + 5-Phospho-alpha-D-ribose 1-diphosphate (R04378, EC 2.4.2.7). Catalysed by adenine phosphoribosyltransferase: HYG82_18660.
- dAMP <=> dADP. ATP + dAMP <=> ADP + dADP (R01547, EC 2.7.4.3). Catalysed by adenylate kinase: HYG82_08235; adenylate kinase: HYG82_02620.
- dAMP <=> Deoxyadenosine. dAMP + H2O <=> Deoxyadenosine + Orthophosphate (R02088, EC 3.1.3.5). Catalysed by 5'/3'-nucleotidase: surE.
- AMP <=> Adenine. AMP + Diphosphate <=> Adenine + 5-Phospho-alpha-D-ribose 1-diphosphate (R00190, EC 2.4.2.7). Catalysed by adenine phosphoribosyltransferase: HYG82_18660.
- Xanthosine 5'-phosphate => Xanthosine. Xanthosine 5'-phosphate + H2O <=> Xanthosine + Orthophosphate (R02719, EC 3.1.3.5). Catalysed by 5'/3'-nucleotidase: surE.
- ADP => P1,P4-Bis(5'-adenosyl)tetraphosphate. ADP + ATP <=> Orthophosphate + P1,P4-Bis(5'-adenosyl)tetraphosphate (R00126, EC 2.7.7.53). Catalysed by ATP adenylyltransferase: HYG82_17810.
- ATP => 3',5'-Cyclic AMP. ATP <=> 3',5'-Cyclic AMP + Diphosphate (R00089, EC 4.6.1.1). Catalysed by adenylate cyclase, class 2: cyaB (HYG82_01150).
- dGTP => dGMP. dGTP + H2O <=> dGMP + Diphosphate (R01855, EC 3.6.1.-). Catalysed by XTP/dITP diphosphohydrolase: HYG82_09375.
- dGMP <=> Deoxyguanosine. dGMP + H2O <=> Deoxyguanosine + Orthophosphate (R01968, EC 3.1.3.5). Catalysed by 5'/3'-nucleotidase: surE.
- N6-Succino-2-amino-2'-deoxyadenylate => dZMP. N6-Succino-2-amino-2'-deoxyadenylate <=> dZMP + Fumarate (R12851, EC 4.3.2.2). Catalysed by adenylosuccinate lyase: purB.
- dZDP => dZTP. dZDP + ATP <=> dZTP + ADP (R12853, EC 2.7.4.6). Catalysed by nucleoside-diphosphate kinase: ndk.
- GTP => 3',5'-Cyclic GMP. GTP <=> 3',5'-Cyclic GMP + Diphosphate (R00434, EC 4.6.1.1). Catalysed by adenylate cyclase, class 2: cyaB.
- ITP => IDP. ITP + H2O <=> IDP + Orthophosphate (R00719, EC 3.6.1.73). Catalysed by inosine/xanthosine triphosphatase: yjjX (HYG82_19495).
- IDP <=> ITP. ATP + IDP <=> ADP + ITP (R00722, EC 2.7.4.6). Catalysed by nucleoside-diphosphate kinase: ndk.
- ITP => IMP. ITP + H2O <=> IMP + Diphosphate (R00720, EC 3.6.1.66). Catalysed by XTP/dITP diphosphohydrolase: HYG82_09375.
- ADP-ribose => D-Ribose 5-phosphate. ADP-ribose + H2O <=> AMP + D-Ribose 5-phosphate (R01054, EC 3.6.1.13, 3.6.1.-). Catalysed by ADP-ribose diphosphatase: HYG82_11975, HYG82_16515.
- alpha-D-Ribose 1-phosphate <=> D-Ribose 5-phosphate (R01057, EC 5.4.2.2, 5.4.2.7). Catalysed by phosphomannomutase / phosphoglucomutase: glmM (HYG82_13800); phosphopentomutase: HYG82_07105.
- XTP => Xanthosine 5'-phosphate. XTP + H2O <=> Xanthosine 5'-phosphate + Diphosphate (R02720, EC 3.6.1.66). Catalysed by XTP/dITP diphosphohydrolase: HYG82_09375.
- dIDP <=> dITP. ATP + dIDP <=> ADP + dITP (R03530, EC 2.7.4.6). Catalysed by nucleoside-diphosphate kinase: ndk.
- dITP => 2'-Deoxyinosine 5'-phosphate. dITP + H2O <=> 2'-Deoxyinosine 5'-phosphate + Diphosphate (R03531, EC 3.6.1.66). Catalysed by XTP/dITP diphosphohydrolase: HYG82_09375.
- 3'-AMP => Adenosine. 3'-AMP + H2O <=> Adenosine + Orthophosphate (R01562, EC 3.1.3.6). Catalysed by 5'/3'-nucleotidase: surE.
- Guanosine 3'-phosphate => Guanosine. Guanosine 3'-phosphate + H2O <=> Guanosine + Orthophosphate (R02148, EC 3.1.3.6). Catalysed by 5'/3'-nucleotidase: surE.
- Sulfate => Adenylyl sulfate. ATP + Sulfate <=> Diphosphate + Adenylyl sulfate (R00529, EC 2.7.7.4). Catalysed by sulfate adenylyltransferase: sat (HYG82_08445).
- Adenylyl sulfate => 3'-Phosphoadenylyl sulfate. ATP + Adenylyl sulfate <=> ADP + 3'-Phosphoadenylyl sulfate (R00509, EC 2.7.1.25). Catalysed by adenylylsulfate kinase: cysC (HYG82_08450).
- Adenylyl sulfate => P1,P4-Bis(5'-adenosyl)tetraphosphate. Adenylyl sulfate + ATP <=> Sulfate + P1,P4-Bis(5'-adenosyl)tetraphosphate (R01618, EC 2.7.7.53). Catalysed by ATP adenylyltransferase: HYG82_17810.

## Compounds on the reference map, across all species
ATP; ADP; CO2; Ammonia; AMP; GDP; Glycine; DNA; GTP; RNA; Glyoxylate; 3'-Phosphoadenylyl sulfate; Adenosine 3',5'-bisphosphate; Sulfate; L-Glutamine; ITP; Urea; IDP; D-Ribose 5-phosphate; 5-Phospho-alpha-D-ribose 1-diphosphate; IMP; dATP; GMP; Adenine; Carbamoyl phosphate; dADP; Oxalate; Adenosine; Adenylyl sulfate; Guanine; Hypoxanthine; dGTP; HCO3-; Inosine; ADP-ribose; Deoxyguanosine; dAMP; dGDP; dGMP; Urate; Xanthine; Guanosine; Allantoate; Deoxyadenosine; 3',5'-Cyclic AMP; (S)-Ureidoglycolate; alpha-D-Ribose 1-phosphate; Xanthosine 5'-phosphate; XTP; Oxalureate; 3',5'-Cyclic GMP; Guanosine 3',5'-bis(diphosphate); P1,P4-Bis(5'-adenosyl)tetraphosphate; P1,P4-Bis(5'-guanosyl) tetraphosphate; dIDP; dITP; 3'-AMP; Oxamate; Xanthosine; (S)-Ureidoglycine; (R)(-)-Allantoin; (S)-Allantoin; 2',3'-Cyclic AMP; N-Formiminoglycine; 5-Phosphoribosylamine; Aminoimidazole ribotide; Adenosine tetraphosphate; Inosine 5'-tetraphosphate; N6-(1,2-Dicarboxyethyl)-AMP; 5'-Phosphoribosylglycinamide; 5-Amino-4-imidazolecarboxyamide; 5'-Phosphoribosyl-N-formylglycinamide; P1,P4-Bis(5'-xanthosyl) tetraphosphate; Guanosine 3'-diphosphate 5'-triphosphate; 2-(Formamido)-N1-(5'-phosphoribosyl)acetamidine; 1-(5'-Phosphoribosyl)-5-amino-4-imidazolecarboxamide; 1-(5'-Phosphoribosyl)-5-formamido-4-imidazolecarboxamide; 1-(5-Phospho-D-ribosyl)-5-amino-4-imidazolecarboxylate; 1-(5'-Phosphoribosyl)-5-amino-4-(N-succinocarboxamide)-imidazole; 5-Aminoimidazole; Deoxyinosine; Urate-3-ribonucleoside; 5-Ureido-4-imidazole carboxylate; 5-Amino-4-imidazole carboxylate; Acetyl adenylate; Guanosine 3'-phosphate; 2',3'-Cyclic GMP; Imidazolone; 2'-Deoxyinosine 5'-phosphate; P1,P3-Bis(5'-adenosyl) triphosphate; 5'-Benzoylphosphoadenosine; 5'-Butyrylphosphoinosine; 5-Hydroxyisourate; 5-Hydroxy-2-oxo-4-ureido-2,5-dihydro-1H-imidazole-5-carboxylate; 5-Carboxyamino-1-(5-phospho-D-ribosyl)imidazole; N6-Succino-2-amino-2'-deoxyadenylate; dZMP; dZDP; dZTP; 8-Hydroxyadenine; 2,8-Dihydroxyadenine

## Modules complete in this genome
- De novo purine biosynthesis, PRPP + glutamine => IMP (M00048)
- Adenine ribonucleotide biosynthesis, IMP => ADP,ATP (M00049)
- Deoxyribonucleotide biosynthesis, ADP/GDP/CDP/UDP => dATP/dGTP/dCTP/dUTP (M00053)
- PRPP biosynthesis, ribose-5P => PRPP (M00005)
- Pentose bisphosphate pathway (nucleoside degradation), archaea, nucleoside/NMP => 3-PGA/glycerone phosphate (M00968)

## Related pathways
- Pentose phosphate pathway; Arginine biosynthesis; Alanine, aspartate and glutamate metabolism; Glycine, serine and threonine metabolism; Histidine metabolism; Glyoxylate and dicarboxylate metabolism; Thiamine metabolism; Riboflavin metabolism; Folate biosynthesis
